Pathway: Fatty acid biosynthesis - Shinella zoogloeoides
KEGG pathway szo00061
Organism: Shinella zoogloeoides (Prokaryotes > Bacteria > Alphaproteobacteria > Shinella)
The steps and any description are KEGG's general ones. This genome's genes are matched to them by orthology.
Class: Metabolism > Lipid metabolism

Fatty acid biosynthesis, elongation (module M00083, complete in this genome)
Step 1: Acetyl-[acyl-carrier protein] + Malonyl-[acyl-carrier protein] => Acetoacetyl-[acp]. Acetyl-[acyl-carrier protein] + Malonyl-[acyl-carrier protein] <=> Acetoacetyl-[acp] + CO2 + Acyl-carrier protein (R04355, EC 2.3.1.179, 2.3.1.41). Catalysed by 3-oxoacyl-[acyl-carrier-protein] synthase I: fabB (K8M09_01640); 3-oxoacyl-[acyl-carrier-protein] synthase II: fabF (K8M09_05320), K8M09_09545, K8M09_09550.
Step 2: Acetoacetyl-[acp] <=> (3R)-3-Hydroxybutanoyl-[acyl-carrier protein]. (3R)-3-Hydroxybutanoyl-[acyl-carrier protein] + NADP+ <=> Acetoacetyl-[acp] + NADPH + H+ (R04533, EC 1.1.1.100). Catalysed by 3-oxoacyl-[acyl-carrier protein] reductase: K8M09_04755, fabG (K8M09_05310), K8M09_09960, K8M09_14945, K8M09_14950, K8M09_15135, K8M09_23140.
Step 3: (3R)-3-Hydroxybutanoyl-[acyl-carrier protein] <=> But-2-enoyl-[acyl-carrier protein]. (3R)-3-Hydroxybutanoyl-[acyl-carrier protein] <=> But-2-enoyl-[acyl-carrier protein] + H2O (R04428, EC 4.2.1.59). Catalysed by 3-hydroxyacyl-[acyl-carrier protein] dehydratase / trans-2-decenoyl-[acyl-carrier protein] isomerase: fabA (K8M09_01645); 3-hydroxyacyl-[acyl-carrier-protein] dehydratase: fabZ (K8M09_08230), K8M09_09555.
Step 4: But-2-enoyl-[acyl-carrier protein] <=> Butyryl-[acp]. Butyryl-[acp] + NAD+ <=> But-2-enoyl-[acyl-carrier protein] + NADH + H+ (R04429, EC 1.3.1.9). Catalysed by enoyl-[acyl-carrier protein] reductase I: fabI (K8M09_01635), fabI (K8M09_02775), fabI (K8M09_03705). Alternatively: Butyryl-[acp] + NADP+ <=> But-2-enoyl-[acyl-carrier protein] + NADPH + H+ (R04430, EC 1.3.1.10). Catalysed by enoyl-[acyl-carrier protein] reductase I: fabI.
Step 5: Butyryl-[acp] + Malonyl-[acyl-carrier protein] => 3-Oxohexanoyl-[acp]. Butyryl-[acp] + Malonyl-[acyl-carrier protein] <=> 3-Oxohexanoyl-[acp] + CO2 + Acyl-carrier protein (R04952, EC 2.3.1.179, 2.3.1.41). Catalysed by 3-oxoacyl-[acyl-carrier-protein] synthase I: fabB; 3-oxoacyl-[acyl-carrier-protein] synthase II: fabF, K8M09_09545, K8M09_09550.
Step 6: 3-Oxohexanoyl-[acp] <=> (3R)-3-Hydroxyhexanoyl-[acyl-carrier protein]. (3R)-3-Hydroxyhexanoyl-[acyl-carrier protein] + NADP+ <=> 3-Oxohexanoyl-[acp] + NADPH + H+ (R04953, EC 1.1.1.100). Catalysed by 3-oxoacyl-[acyl-carrier protein] reductase: K8M09_04755, fabG, K8M09_09960, K8M09_14945, K8M09_14950, K8M09_15135, K8M09_23140.
Step 7: (3R)-3-Hydroxyhexanoyl-[acyl-carrier protein] <=> trans-Hex-2-enoyl-[acp]. (3R)-3-Hydroxyhexanoyl-[acyl-carrier protein] <=> trans-Hex-2-enoyl-[acp] + H2O (R04954, EC 4.2.1.59). Catalysed by 3-hydroxyacyl-[acyl-carrier protein] dehydratase / trans-2-decenoyl-[acyl-carrier protein] isomerase: fabA; 3-hydroxyacyl-[acyl-carrier-protein] dehydratase: fabZ, K8M09_09555.
Step 8: trans-Hex-2-enoyl-[acp] <=> Hexanoyl-[acp]. Hexanoyl-[acp] + NAD+ <=> trans-Hex-2-enoyl-[acp] + NADH + H+ (R04955, EC 1.3.1.9). Catalysed by enoyl-[acyl-carrier protein] reductase I: fabI. Alternatively: Hexanoyl-[acp] + NADP+ <=> trans-Hex-2-enoyl-[acp] + NADPH + H+ (R04956, EC 1.3.1.10). Catalysed by enoyl-[acyl-carrier protein] reductase I: fabI.
Step 9: Hexanoyl-[acp] + Malonyl-[acyl-carrier protein] => 3-Oxooctanoyl-[acp]. Hexanoyl-[acp] + Malonyl-[acyl-carrier protein] <=> 3-Oxooctanoyl-[acp] + CO2 + Acyl-carrier protein (R04957, EC 2.3.1.179, 2.3.1.41). Catalysed by 3-oxoacyl-[acyl-carrier-protein] synthase I: fabB; 3-oxoacyl-[acyl-carrier-protein] synthase II: fabF, K8M09_09545, K8M09_09550.
Step 10: 3-Oxooctanoyl-[acp] <=> (3R)-3-Hydroxyoctanoyl-[acyl-carrier protein]. (3R)-3-Hydroxyoctanoyl-[acyl-carrier protein] + NADP+ <=> 3-Oxooctanoyl-[acp] + NADPH + H+ (R04536, EC 1.1.1.100). Catalysed by 3-oxoacyl-[acyl-carrier protein] reductase: K8M09_04755, fabG, K8M09_09960, K8M09_14945, K8M09_14950, K8M09_15135, K8M09_23140.
Step 11: (3R)-3-Hydroxyoctanoyl-[acyl-carrier protein] <=> trans-Oct-2-enoyl-[acp]. (3R)-3-Hydroxyoctanoyl-[acyl-carrier protein] <=> trans-Oct-2-enoyl-[acp] + H2O (R04537, EC 4.2.1.59). Catalysed by 3-hydroxyacyl-[acyl-carrier protein] dehydratase / trans-2-decenoyl-[acyl-carrier protein] isomerase: fabA; 3-hydroxyacyl-[acyl-carrier-protein] dehydratase: fabZ, K8M09_09555.
Step 12: trans-Oct-2-enoyl-[acp] <=> Octanoyl-[acp]. Octanoyl-[acp] + NAD+ <=> trans-Oct-2-enoyl-[acp] + NADH + H+ (R04958, EC 1.3.1.9). Catalysed by enoyl-[acyl-carrier protein] reductase I: fabI. Alternatively: Octanoyl-[acp] + NADP+ <=> trans-Oct-2-enoyl-[acp] + NADPH + H+ (R04959, EC 1.3.1.10). Catalysed by enoyl-[acyl-carrier protein] reductase I: fabI.
Step 13: Octanoyl-[acp] + Malonyl-[acyl-carrier protein] => 3-Oxodecanoyl-[acp]. Octanoyl-[acp] + Malonyl-[acyl-carrier protein] <=> 3-Oxodecanoyl-[acp] + CO2 + Acyl-carrier protein (R04960, EC 2.3.1.179, 2.3.1.41). Catalysed by 3-oxoacyl-[acyl-carrier-protein] synthase I: fabB; 3-oxoacyl-[acyl-carrier-protein] synthase II: fabF, K8M09_09545, K8M09_09550.
Step 14: 3-Oxodecanoyl-[acp] <=> (3R)-3-Hydroxydecanoyl-[acyl-carrier protein]. (3R)-3-Hydroxydecanoyl-[acyl-carrier protein] + NADP+ <=> 3-Oxodecanoyl-[acp] + NADPH (R04534, EC 1.1.1.100). Catalysed by 3-oxoacyl-[acyl-carrier protein] reductase: K8M09_04755, fabG, K8M09_09960, K8M09_14945, K8M09_14950, K8M09_15135, K8M09_23140.
Step 15: (3R)-3-Hydroxydecanoyl-[acyl-carrier protein] <=> trans-Dec-2-enoyl-[acp]. (3R)-3-Hydroxydecanoyl-[acyl-carrier protein] <=> trans-Dec-2-enoyl-[acp] + H2O (R04535, EC 4.2.1.59). Catalysed by 3-hydroxyacyl-[acyl-carrier protein] dehydratase / trans-2-decenoyl-[acyl-carrier protein] isomerase: fabA; 3-hydroxyacyl-[acyl-carrier-protein] dehydratase: fabZ, K8M09_09555.
Step 16: trans-Dec-2-enoyl-[acp] <=> Decanoyl-[acp]. Decanoyl-[acp] + NAD+ <=> trans-Dec-2-enoyl-[acp] + NADH + H+ (R04961, EC 1.3.1.9). Catalysed by enoyl-[acyl-carrier protein] reductase I: fabI. Alternatively: Decanoyl-[acp] + NADP+ <=> trans-Dec-2-enoyl-[acp] + NADPH + H+ (R04962, EC 1.3.1.10). Catalysed by enoyl-[acyl-carrier protein] reductase I: fabI.
Step 17: Decanoyl-[acp] + Malonyl-[acyl-carrier protein] => 3-Oxododecanoyl-[acp]. Decanoyl-[acp] + Malonyl-[acyl-carrier protein] <=> 3-Oxododecanoyl-[acp] + CO2 + Acyl-carrier protein (R04963, EC 2.3.1.179, 2.3.1.41). Catalysed by 3-oxoacyl-[acyl-carrier-protein] synthase I: fabB; 3-oxoacyl-[acyl-carrier-protein] synthase II: fabF, K8M09_09545, K8M09_09550.
Step 18: 3-Oxododecanoyl-[acp] <=> (3R)-3-Hydroxydodecanoyl-[acyl-carrier protein]. (3R)-3-Hydroxydodecanoyl-[acyl-carrier protein] + NADP+ <=> 3-Oxododecanoyl-[acp] + NADPH + H+ (R04964, EC 1.1.1.100). Catalysed by 3-oxoacyl-[acyl-carrier protein] reductase: K8M09_04755, fabG, K8M09_09960, K8M09_14945, K8M09_14950, K8M09_15135, K8M09_23140.
Step 19: (3R)-3-Hydroxydodecanoyl-[acyl-carrier protein] <=> trans-Dodec-2-enoyl-[acp]. (3R)-3-Hydroxydodecanoyl-[acyl-carrier protein] <=> trans-Dodec-2-enoyl-[acp] + H2O (R04965, EC 4.2.1.59). Catalysed by 3-hydroxyacyl-[acyl-carrier protein] dehydratase / trans-2-decenoyl-[acyl-carrier protein] isomerase: fabA; 3-hydroxyacyl-[acyl-carrier-protein] dehydratase: fabZ, K8M09_09555.
Step 20: trans-Dodec-2-enoyl-[acp] <=> Dodecanoyl-[acyl-carrier protein]. Dodecanoyl-[acyl-carrier protein] + NAD+ <=> trans-Dodec-2-enoyl-[acp] + NADH + H+ (R04724, EC 1.3.1.9). Catalysed by enoyl-[acyl-carrier protein] reductase I: fabI. Alternatively: Dodecanoyl-[acyl-carrier protein] + NADP+ <=> trans-Dodec-2-enoyl-[acp] + NADPH + H+ (R04725, EC 1.3.1.10). Catalysed by enoyl-[acyl-carrier protein] reductase I: fabI.
Step 21: Dodecanoyl-[acyl-carrier protein] + Malonyl-[acyl-carrier protein] => 3-Oxotetradecanoyl-[acp]. Dodecanoyl-[acyl-carrier protein] + Malonyl-[acyl-carrier protein] <=> 3-Oxotetradecanoyl-[acp] + CO2 + Acyl-carrier protein (R04726, EC 2.3.1.179, 2.3.1.41). Catalysed by 3-oxoacyl-[acyl-carrier-protein] synthase I: fabB; 3-oxoacyl-[acyl-carrier-protein] synthase II: fabF, K8M09_09545, K8M09_09550.
Step 22: 3-Oxotetradecanoyl-[acp] <=> (3R)-3-Hydroxytetradecanoyl-[acyl-carrier protein]. (3R)-3-Hydroxytetradecanoyl-[acyl-carrier protein] + NADP+ <=> 3-Oxotetradecanoyl-[acp] + NADPH + H+ (R04566, EC 1.1.1.100). Catalysed by 3-oxoacyl-[acyl-carrier protein] reductase: K8M09_04755, fabG, K8M09_09960, K8M09_14945, K8M09_14950, K8M09_15135, K8M09_23140.
Step 23: (3R)-3-Hydroxytetradecanoyl-[acyl-carrier protein] <=> trans-Tetradec-2-enoyl-[acp]. (3R)-3-Hydroxytetradecanoyl-[acyl-carrier protein] <=> trans-Tetradec-2-enoyl-[acp] + H2O (R04568, EC 4.2.1.59). Catalysed by 3-hydroxyacyl-[acyl-carrier protein] dehydratase / trans-2-decenoyl-[acyl-carrier protein] isomerase: fabA; 3-hydroxyacyl-[acyl-carrier-protein] dehydratase: fabZ, K8M09_09555.
Step 24: trans-Tetradec-2-enoyl-[acp] <=> Tetradecanoyl-[acp]. Tetradecanoyl-[acp] + NAD+ <=> trans-Tetradec-2-enoyl-[acp] + NADH + H+ (R04966, EC 1.3.1.9). Catalysed by enoyl-[acyl-carrier protein] reductase I: fabI. Alternatively: Tetradecanoyl-[acp] + NADP+ <=> trans-Tetradec-2-enoyl-[acp] + NADPH + H+ (R04967, EC 1.3.1.10). Catalysed by enoyl-[acyl-carrier protein] reductase I: fabI.
Step 25: Tetradecanoyl-[acp] + Malonyl-[acyl-carrier protein] => 3-Oxohexadecanoyl-[acp]. Tetradecanoyl-[acp] + Malonyl-[acyl-carrier protein] <=> 3-Oxohexadecanoyl-[acp] + CO2 + Acyl-carrier protein (R04968, EC 2.3.1.179, 2.3.1.41). Catalysed by 3-oxoacyl-[acyl-carrier-protein] synthase I: fabB; 3-oxoacyl-[acyl-carrier-protein] synthase II: fabF, K8M09_09545, K8M09_09550.
Step 26: 3-Oxohexadecanoyl-[acp] <=> (3R)-3-Hydroxypalmitoyl-[acyl-carrier protein]. (3R)-3-Hydroxypalmitoyl-[acyl-carrier protein] + NADP+ <=> 3-Oxohexadecanoyl-[acp] + NADPH + H+ (R04543, EC 1.1.1.100). Catalysed by 3-oxoacyl-[acyl-carrier protein] reductase: K8M09_04755, fabG, K8M09_09960, K8M09_14945, K8M09_14950, K8M09_15135, K8M09_23140.
Step 27: (3R)-3-Hydroxypalmitoyl-[acyl-carrier protein] <=> trans-Hexadec-2-enoyl-[acp]. (3R)-3-Hydroxypalmitoyl-[acyl-carrier protein] <=> trans-Hexadec-2-enoyl-[acp] + H2O (R04544, EC 4.2.1.59). Catalysed by 3-hydroxyacyl-[acyl-carrier protein] dehydratase / trans-2-decenoyl-[acyl-carrier protein] isomerase: fabA; 3-hydroxyacyl-[acyl-carrier-protein] dehydratase: fabZ, K8M09_09555.
Step 28: trans-Hexadec-2-enoyl-[acp] <=> Hexadecanoyl-[acp]. Hexadecanoyl-[acp] + NAD+ <=> trans-Hexadec-2-enoyl-[acp] + NADH + H+ (R04969, EC 1.3.1.9). Catalysed by enoyl-[acyl-carrier protein] reductase I: fabI. Alternatively: Hexadecanoyl-[acp] + NADP+ <=> trans-Hexadec-2-enoyl-[acp] + NADPH + H+ (R04970, EC 1.3.1.10). Catalysed by enoyl-[acyl-carrier protein] reductase I: fabI.

Fatty acid biosynthesis, initiation (module M00082, complete in this genome)
Step 1: Acetyl-CoA <=> Malonyl-CoA. ATP + Acetyl-CoA + HCO3- <=> ADP + Orthophosphate + Malonyl-CoA (R00742, EC 6.4.1.2). Catalysed by acetyl-CoA carboxylase, biotin carboxylase subunit: accC (K8M09_06525), K8M09_14985; acetyl-CoA carboxylase carboxyl transferase subunit alpha: K8M09_15280; acetyl-CoA carboxylase carboxyl transferase subunit beta: accD (K8M09_17450); acetyl-CoA carboxylase biotin carboxyl carrier protein: accB (K8M09_06530), K8M09_14990; acetyl-CoA/propionyl-CoA/long-chain acyl-CoA carboxylase, biotin carboxylase, biotin carboxyl carrier protein: K8M09_19780.
Step 2: Malonyl-CoA => Malonyl-[acyl-carrier protein]. Malonyl-CoA + Acyl-carrier protein <=> CoA + Malonyl-[acyl-carrier protein] (R01626, EC 2.3.1.39). Catalysed by [acyl-carrier-protein] S-malonyltransferase: fabD (K8M09_05305).
Step 3: From the substrate of step 1: Acetyl-CoA => Acetyl-[acyl-carrier protein]. Reaction R01624. No gene is listed for this step.
Step 4: Acetyl-[acyl-carrier protein] + Malonyl-[acyl-carrier protein] => Acetoacetyl-[acp]. Reaction R04355 (fabB, fabF, K8M09_09545, K8M09_09550), as in step 1 of module M00083.
  Alternative to steps 3-4: Acetyl-CoA + Malonyl-[acyl-carrier protein] => Acetoacetyl-[acp]. Acetyl-CoA + Malonyl-[acyl-carrier protein] <=> Acetoacetyl-[acp] + CoA + CO2 (R10707, EC 2.3.1.180). Catalysed by 3-oxoacyl-[acyl-carrier-protein] synthase III: K8M09_05645.

Further reactions
  Hexadecanoic acid => Palmitoyl-CoA. ATP + Hexadecanoic acid + CoA <=> AMP + Palmitoyl-CoA + Diphosphate (R01280, EC 6.2.1.3). Catalysed by long-chain-fatty-acid---CoA ligase: K8M09_00660.
  Acyl-[acyl-carrier protein] + Malonyl-[acyl-carrier protein] => 3-Oxoacyl-[acyl-carrier protein]. Acyl-[acyl-carrier protein] + Malonyl-[acyl-carrier protein] <=> 3-Oxoacyl-[acyl-carrier protein] + CO2 + Acyl-carrier protein (R02768, EC 2.3.1.179, 2.3.1.41). Catalysed by 3-oxoacyl-[acyl-carrier-protein] synthase I: fabB; 3-oxoacyl-[acyl-carrier-protein] synthase II: fabF, K8M09_09545, K8M09_09550.
  3-Oxoacyl-[acyl-carrier protein] <=> (3R)-3-Hydroxyacyl-[acyl-carrier protein]. (3R)-3-Hydroxyacyl-[acyl-carrier protein] + NADP+ <=> 3-Oxoacyl-[acyl-carrier protein] + NADPH + H+ (R02767, EC 1.1.1.100). Catalysed by 3-oxoacyl-[acyl-carrier protein] reductase: K8M09_04755, fabG, K8M09_09960, K8M09_14945, K8M09_14950, K8M09_15135, K8M09_23140.
  (3R)-3-Hydroxyacyl-[acyl-carrier protein] <=> trans-2,3-Dehydroacyl-[acyl-carrier protein]. (3R)-3-Hydroxyacyl-[acyl-carrier protein] <=> trans-2,3-Dehydroacyl-[acyl-carrier protein] + H2O (R10208, EC 4.2.1.59). Catalysed by 3-hydroxyacyl-[acyl-carrier protein] dehydratase / trans-2-decenoyl-[acyl-carrier protein] isomerase: fabA; 3-hydroxyacyl-[acyl-carrier-protein] dehydratase: fabZ, K8M09_09555.
  trans-2,3-Dehydroacyl-[acyl-carrier protein] <=> Acyl-[acyl-carrier protein]. Acyl-[acyl-carrier protein] + NAD+ <=> trans-2,3-Dehydroacyl-[acyl-carrier protein] + NADH + H+ (R01403, EC 1.3.1.9). Catalysed by enoyl-[acyl-carrier protein] reductase I: fabI.
  trans-2,3-Dehydroacyl-[acyl-carrier protein] <=> Acyl-[acyl-carrier protein]. Acyl-[acyl-carrier protein] + NADP+ <=> trans-2,3-Dehydroacyl-[acyl-carrier protein] + NADPH + H+ (R01404, EC 1.3.1.10). Catalysed by enoyl-[acyl-carrier protein] reductase I: fabI.
  Hexadecanoyl-[acp] + Malonyl-[acyl-carrier protein] => 3-Oxostearoyl-[acp]. Hexadecanoyl-[acp] + Malonyl-[acyl-carrier protein] <=> 3-Oxostearoyl-[acp] + Acyl-carrier protein + CO2 (R07762, EC 2.3.1.179, 2.3.1.41). Catalysed by 3-oxoacyl-[acyl-carrier-protein] synthase I: fabB; 3-oxoacyl-[acyl-carrier-protein] synthase II: fabF, K8M09_09545, K8M09_09550.
  3-Oxostearoyl-[acp] <=> (3R)-3-Hydroxyoctadecanoyl-[acyl-carrier protein]. 3-Oxostearoyl-[acp] + NADPH + H+ <=> (3R)-3-Hydroxyoctadecanoyl-[acyl-carrier protein] + NADP+ (R07763, EC 1.1.1.100). Catalysed by 3-oxoacyl-[acyl-carrier protein] reductase: K8M09_04755, fabG, K8M09_09960, K8M09_14945, K8M09_14950, K8M09_15135, K8M09_23140.
  (3R)-3-Hydroxyoctadecanoyl-[acyl-carrier protein] <=> (2E)-Octadecenoyl-[acp]. (3R)-3-Hydroxyoctadecanoyl-[acyl-carrier protein] <=> (2E)-Octadecenoyl-[acp] + H2O (R07764, EC 2.3.1.-, 4.2.1.-). Catalysed by 3-hydroxyacyl-[acyl-carrier-protein] dehydratase: fabZ, K8M09_09555.
  (2E)-Octadecenoyl-[acp] <=> Octadecanoyl-[acyl-carrier protein]. (2E)-Octadecenoyl-[acp] + NADH + H+ <=> Octadecanoyl-[acyl-carrier protein] + NAD+ (R07765, EC 1.3.1.9). Catalysed by enoyl-[acyl-carrier protein] reductase I: fabI.
  trans-Dec-2-enoyl-[acp] <=> cis-Dec-3-enoyl-[acp] (R07639, EC 5.3.3.14). Catalysed by 3-hydroxyacyl-[acyl-carrier protein] dehydratase / trans-2-decenoyl-[acyl-carrier protein] isomerase: fabA.
  Long-chain fatty acid => Long-chain acyl-CoA. ATP + Long-chain fatty acid + CoA <=> AMP + Diphosphate + Long-chain acyl-CoA (R00390, EC 6.2.1.3). Catalysed by long-chain-fatty-acid---CoA ligase: K8M09_00660.

Other genes on the map
  K8M09_00885: acyl carrier protein [K02078]
  K8M09_05315: acyl carrier protein [K02078]

Modules complete in this genome
  beta-Oxidation, acyl-CoA synthesis (M00086)
  Fatty acid biosynthesis, initiation (M00082)
  Fatty acid biosynthesis, elongation (M00083)
